# Carbohydrate metabolism > starch metabolism > synthesis > starch synthase activities > amylose synthesis regulatory scaffold protein

Organism: Ostreococcus lucimarinus
Source: MapMan bin assignment (Mercator4 X4, Ensembl Plants 39)

Genes assigned to this bin (1):
- OSTLU_28605 (hypothetical protein)

Identifier: 3.2.1.4.6
Parent bin: Carbohydrate metabolism > starch metabolism > synthesis > starch synthase activities
